Hexose metabolism in Hypocryptadius cinnamomeus

Class: Carbohydrate metabolism. Proteins placed by automatic annotation (unreviewed entries).

Member: aldose 1-epimerase (EC 5.1.3.3). Genes: Galm (HYPCIN_R08330, A0A7L2Q3N2)
  alpha-D-glucose = beta-D-glucose [RHEA:10264]
  alpha-D-galactose = beta-D-galactose [RHEA:28675]
Member: hexokinase (EC 2.7.1.1); glucokinase (EC 2.7.1.2). Genes: Hk2 (HYPCIN_R00416, A0A7L2PNG9)
  D-glucose + ATP = D-glucose 6-phosphate + ADP + H(+) [RHEA:17825]
  a D-hexose + ATP = a D-hexose 6-phosphate + ADP + H(+) [RHEA:22740]
  D-fructose + ATP = D-fructose 6-phosphate + ADP + H(+) [RHEA:16125]
Member: hexokinase (EC 2.7.1.1); glucokinase (EC 2.7.1.2). Genes: Hk3 (HYPCIN_R10448, A0A7L2PUH0), Gck (HYPCIN_R11994, A0A7L2QEN7)
  D-glucose + ATP = D-glucose 6-phosphate + ADP + H(+) [RHEA:17825]
  a D-hexose + ATP = a D-hexose 6-phosphate + ADP + H(+) [RHEA:22740]
  D-fructose + ATP = D-fructose 6-phosphate + ADP + H(+) [RHEA:16125]
  D-mannose + ATP = D-mannose 6-phosphate + ADP + H(+) [RHEA:11028]
